Organism: Komagataella phaffii GS115. Proteins placed by automatic annotation (unreviewed entries).

Other members. Genes: PAS_chr1-3_0094 (C4QV80)

Pathway: L-lysine degradation via saccharopine pathway (amino-acid degradation) in Komagataella phaffii GS115.
